Organism: Micromonospora lupini str. Lupac 08. Proteins placed by automatic annotation (unreviewed entries).

Member: glutamate--cysteine ligase (EC 6.3.2.2). Genes: gshA (MILUP08_43711, I0L4Q3)
  L-cysteine + L-glutamate + ATP = gamma-L-glutamyl-L-cysteine + ADP + phosphate + H(+) [RHEA:13285]
Member: L-histidine N(alpha)-methyltransferase (EC 2.1.1.44). Genes: egtD (MILUP08_43708, I0L4Q0)
  L-histidine + 3 S-adenosyl-L-methionine = hercynine + 3 S-adenosyl-L-homocysteine + 3 H(+) [RHEA:38471]
Member: gamma-glutamyl hercynylcysteine S-oxide synthase (EC 1.14.99.50). Genes: egtB (MILUP08_43710, I0L4Q2)
  gamma-L-glutamyl-L-cysteine + hercynine + O2 = gamma-L-glutamyl-hercynylcysteine S-oxide + H2O [RHEA:42672]
Member: gamma-glutamyl hercynylcysteine S-oxide hydrolase (EC 3.5.1.118). Genes: egtC (MILUP08_43709, I0L4Q1)
  gamma-L-glutamyl-hercynylcysteine S-oxide + H2O = S-(hercyn-2-yl)-L-cysteine S-oxide + L-glutamate [RHEA:42684]

Pathway: ergothioneine biosynthesis (amino-acid biosynthesis) in Micromonospora lupini str. Lupac 08.
